XMP biosynthesis via de novo pathway in Paenibacillus methanolicus

Class: Purine metabolism. Proteins placed by automatic annotation (unreviewed entries).

Sub-pathway: XMP from IMP
Step 1 of 1: IMP dehydrogenase (EC 1.1.1.205). Genes: guaB (BCM02_1154, A0A5S5BQS2)
  IMP + NAD(+) + H2O = XMP + NADH + H(+) [RHEA:11708]
